Acetyl-CoA biosynthesis in Rubripirellula amarantea

Class: Metabolic intermediate biosynthesis. Proteins placed by automatic annotation (unreviewed entries).

Sub-pathway: acetyl-CoA from acetate
Step 1 of 2: acetate kinase (EC 2.7.2.1). Genes: ackA (Pla22_24580, A0A5C5WV10)
  acetate + ATP = acetyl phosphate + ADP [RHEA:11352]
